Carnitine biosynthesis in Sporormia fimetaria CBS 119925

Class: Amine and polyamine biosynthesis. Proteins placed by automatic annotation (unreviewed entries).

Member: trimethyllysine dioxygenase (EC 1.14.11.8). Genes: M011DRAFT_467251 (A0A6A6VEK3)
  N(6),N(6),N(6)-trimethyl-L-lysine + 2-oxoglutarate + O2 = (3S)-3-hydroxy-N(6),N(6),N(6)-trimethyl-L-lysine + succinate + CO2 [RHEA:14181]
